One subsystem of EMBL GEMs Mycobacterium parafortuitum CCUG 20999, a genome-scale metabolic model of Mycobacterium parafortuitum CCUG 20999: 8 reactions and 12 genes.
The model file names no subsystems; reactions are grouped by the subsystem or pathway that their identifiers have in BiGG, VMH, KEGG or MetaCyc, so a group may be only a fragment of its pathway.

reaction | equation | compartment | EC | gene rule | PMID
BMNMSHS | Mycothiol (reduced) + Bimane → 2 H+ + Bimane conjugated mycothiol (mtb) | cytosol | - | - | -
Cys-1D-myo-inositol 2-deoxy-D-glucopyranoside synthase | ATP + L-Cysteine + 1D-myo-inositol 2-deoxy-D-glucopyranoside → AMP + 2 H+ + Diphosphate + Cys-1D-myo-inositol 2-deoxy-D-glucopyranoside | cytosol | - | WP_083144498.1 | -
CYTBD2 | 2 H+ [cytosol] + Menaquinol 8 [cytosol] + 0.5 O2 [cytosol] → H2O [cytosol] + Menaquinone 8 [cytosol] + 2 H+ [extracellular space] | several | - | WP_083143294.1 and WP_083143295.1 and WP_083143296.1 and WP_083143391.1 | -
Formyl coa hydrolase | Formyl-CoA + H2O → CoA + Formate + H+ | cytosol | 3.1.2.10 | WP_083145873.1 | -
MYCTR | NADP+ + 2 Mycothiol (reduced) ⇌ H+ + NADPH + Mycothiol (oxidized - dimer) | cytosol | - | WP_083145713.1 | -
MYCTR2 | Oxidized glutathione + 2 Mycothiol (reduced) ⇌ 2 Reduced glutathione + Mycothiol (oxidized - dimer) | cytosol | - | WP_083145713.1 | -
Peroxidase (multiple substrates) | Hydrogen peroxide + Methanol → Formaldehyde + 2 H2O | cytosol | 1.11.1.7 | WP_083143593.1 | -
Aldehyde dehydrogenase  formaldehyde  NAD | Formaldehyde + H2O + NAD+ → Formate + 2 H+ + NADH | cytosol | 1.2.1.46 | WP_083141191.1 or WP_083141490.1 or WP_083143475.1 or WP_083146945.1 | -

Subsystem: Redox Metabolism